Organism: Pheucticus melanocephalus. Proteins placed by automatic annotation (unreviewed entries).

Other members. Genes: Phka2 (PHEMEL_R07176, A0A7K7CW47)

Pathway: glycogen metabolism (glycan biosynthesis) in Pheucticus melanocephalus.
